Organism: Zea mays
Source: MapMan bin assignment (MapMan store resource 537)

Adenylate kinase (13):
LOC100194305 LOC100280768 LOC100281242 LOC100282668 LOC100283341 LOC100382527 LOC100384174 LOC100502254 LOC103627078 LOC103645778 LOC103645780 LOC103649314 Zm00001d012681

Guanylate kinase (2):
- LOC100283207 (guanylate kinase)
- LOC100284281 (uncharacterized LOC100284281)

MapMan bin: Nucleotide metabolism > purines > phosphotransfers
Identifier: 6.1.4
Parent bin: Nucleotide metabolism > purines
Child terms with annotated genes: Nucleotide metabolism > purines > phosphotransfers > adenylate kinase (13); Nucleotide metabolism > purines > phosphotransfers > guanylate kinase (2)
